EMBL GEMs Acinetobacter brisouii CIP 110357: Transport, Outer Membrane
Organism: Acinetobacter brisouii CIP 110357
21 reactions and 5 genes.
The model file names no subsystems; reactions are grouped by the subsystem or pathway that their identifiers have in BiGG, VMH, KEGG or MetaCyc, so a group may be only a fragment of its pathway.

1. 3,4DHBZt2
   3,4-Dihydroxybenzoate [extracellular space] <-> 3,4-Dihydroxybenzoate [periplasm]

2. 3OXOADPt LPAREN ex RPAREN
   3-Oxoadipate [extracellular space] <-> 3-Oxoadipate [periplasm]

3. 4-Hydroxybenzoate transport (extracellular)
   4-Hydroxybenzoate [extracellular space] <-> 4-Hydroxybenzoate [periplasm]
   Genes: omp38

4. Arsenate transporter (extracellular to periplasm)
   Arsenate [extracellular space] <-> Arsenate [periplasm]
   Genes: omp38

5. Benzyl alcohol transport via diffusion (extraorganism to periplasm)
   Benzyl alcohol [periplasm] <-> Benzyl alcohol [extracellular space]
   Genes: omp38

6. Benzoate transport via diffusion (extracellular to periplasm)
   Benzoate [extracellular space] <-> Benzoate [periplasm]
   Genes: P255_RS07355 or omp38

7. Cromate transport via diffusion (extracellular to periplasm)
   Chromate [extracellular space] <-> Chromate [periplasm]
   Genes: omp38

8. Fe-enterobactin transport via ton system (extracellular)
   Fe-enterobactin [extracellular space] + H+ [periplasm] -> H+ [cytosol] + Fe-enterobactin [periplasm]

9. Guanine transport via diffusion (extracellular to periplasm)
   Guanine [extracellular space] <-> Guanine [periplasm]
   Genes: omp38

10. 4-hydroxyphenylacetate transport via diffusion (extracellular to periplasm)
   4-Hydroxyphenylacetate [extracellular space] <-> 4-Hydroxyphenylacetate [periplasm]

11. Isobutyrate transport via diffusion (extracellular to periplasm)
   Isobutyrate [extracellular space] <-> Isobutyrate [periplasm]
   Genes: omp38

12. KDO(2)-lipid IV A transport via vector (periplasm to extracellular)
   KDO(2)-lipid IV(A) [periplasm] -> KDO(2)-lipid IV(A) [extracellular space]

13. Xylt1
   M-Xylene [extracellular space] <-> M-Xylene [periplasm]

14. Oxalate:Formate antiporter (extracellular to periplasm)
   Oxalate [extracellular space] <-> Oxalate [periplasm]
   Genes: omp38

15. P Xylt1
   P-methyltoluene [extracellular space] <-> P-methyltoluene [periplasm]

16. Salmochelin S4 Fe III transport via ton system extracellular
   H+ [periplasm] + Salmochelin-S4-Fe-III [extracellular space] -> H+ [cytosol] + Salmochelin-S4-Fe-III [periplasm]

17. Toluene  outer membrane porin transport
   Toluene [extracellular space] <-> Toluene [periplasm]
   Genes: omp38

18. Novobiocin transport via diffusion (extracellular to periplasm)
   Novobiocin [extracellular space] <-> Novobiocin [periplasm]
   Genes: none (spontaneous)

19. Novobiocin transport via TolC system
   H+ [periplasm] + Novobiocin [periplasm] -> H+ [cytosol] + Novobiocin [extracellular space]
   Genes: P255_RS13235 and P255_RS09405 and WP_004899941.1

20. Rifampin transport via diffusion (extracellular to periplasm)
   Rifampin [extracellular space] <-> Rifampin [periplasm]
   Genes: none (spontaneous)

21. Rifampin transport via TolC system
   H+ [periplasm] + Rifampin [periplasm] -> H+ [cytosol] + Rifampin [extracellular space]
   Genes: P255_RS13235 and P255_RS09405 and WP_004899941.1

Genes: omp38, P255_RS07355, P255_RS13235, P255_RS09405, WP_004899941.1